One subsystem of sjapgem S.japonica carotenoid curated, a genome-scale metabolic model of Saccharina japonica: 6 reactions and 102 genes.

1. NAD+ diphosphatase
   NAD+ + H2O → AMP + 2 H+ + β-nicotinamide D-ribonucleotide  (cytosol)
   Genes: SJ22529

2. 5'-nucleotidase
   β-nicotinamide D-ribonucleotide + H2O → 1-(β-D ribofuranosyl)nicotinamide + phosphate  (cytosol)
   Genes: (SJ15366) or (SJ18402) or (SJ16098) or (SJ09030) or (SJ18895)

3. nicotinate phosphoribosyltransferase
   H2O + nicotinate + 5-phospho-α-D-ribose 1-diphosphate + ATP → β-nicotinate D-ribonucleotide + ADP + phosphate + diphosphate  (cytosol)
   Genes: SJ04451

4. nicotinate-mononucleotide adenylyltransferase
   ATP + β-nicotinate D-ribonucleotide + H+ → diphosphate + nicotinate adenine dinucleotide  (cytosol)
   Genes: SJ12918

5. NAD+ synthetase, glutamine dependent
   nicotinate adenine dinucleotide + L-glutamine + H2O + ATP → H+ + L-glutamate + AMP + diphosphate + NAD+  (cytosol)
   Genes: SJ20196

6. rxn02401
   β-D-ribosylnicotinate + ATP → ADP + H+ + β-nicotinate D-ribonucleotide  (cytosol)
   Genes: (SJ06589) or (SJ11130) or (SJ19902) or (SJ04995) or (SJ14996) or (SJ07597) or (SJ05887) or (SJ03714) or (SJ16374) or (SJ21171) or (SJ14543) or (SJ12001) or (SJ14828) or (SJ02238) or (SJ04548) or (SJ16589) or (SJ20823) or (SJ04983) or (SJ11284) or (SJ08441) or (SJ15133) or (SJ11710) or (SJ01891) or (SJ16194) or (SJ18714) or (SJ02784) or (SJ15309) or (SJ12736) or (SJ02978) or (SJ16326) or (SJ09709) or (SJ02822) or (SJ12800) or (SJ19420) or (SJ12927) or (SJ08753) or (SJ10941) or (SJ08269) or (SJ08268) or (SJ13176) or (SJ13174) or (SJ12675) or (SJ18363) or (SJ00100) or (SJ00103) or (SJ00104) or (SJ02123) or (SJ02233) or (SJ22502) or (SJ00093) or (SJ07583) or (SJ04040) or (SJ07706) or (SJ04037) or (SJ00570) or (SJ04804) or (SJ07808) or (SJ04039) or (SJ00567) or (SJ07584) or (SJ00563) or (SJ00569) or (SJ04806) or (SJ20387) or (SJ10859) or (SJ03551) or (SJ07090) or (SJ07742) or (SJ11150) or (SJ12901) or (SJ04599) or (SJ09609) or (SJ15581) or (SJ14440) or (SJ01598) or (SJ17818) or (SJ10946) or (SJ10943) or (SJ05289) or (SJ11232) or (SJ02866) or (SJ09063) or (SJ03554) or (SJ03029) or (SJ08355) or (SJ20515) or (SJ12282) or (SJ16516) or (SJ12640) or (SJ08216) or (SJ01649) or (SJ00094) or (SJ14248)

Subsystem: pyridine nucleotide cycling (plants)